A KEGG organism pathway
Organism: Cynoglossus semilaevis (tongue sole) (Eukaryotes > Animals > Fishes > other Teleostei)
Derived from the reference map by orthology, which does not show that the pathway is active here.

## Reaction sequence 1
(1) Acetyl-[acyl-carrier protein] + Malonyl-[acyl-carrier protein] => Acetoacetyl-[acp]. Acetyl-[acyl-carrier protein] + Malonyl-[acyl-carrier protein] <=> Acetoacetyl-[acp] + CO2 + Acyl-carrier protein (R04355, EC 2.3.1.179, 2.3.1.85). Catalysed by fatty acid synthase, animal type: fasn (103381833); 3-oxoacyl-[acyl-carrier-protein] synthase II: oxsm (103394323).
(2) Acetoacetyl-[acp] <=> (3R)-3-Hydroxybutanoyl-[acyl-carrier protein]. (3R)-3-Hydroxybutanoyl-[acyl-carrier protein] + NADP+ <=> Acetoacetyl-[acp] + NADPH + H+ (R04533, EC 2.3.1.85, 1.1.1.-). Catalysed by fatty acid synthase, animal type: fasn; carbonyl reductase 4 / 3-oxoacyl-[acyl-carrier protein] reductase beta subunit: cbr4 (103398860).
(3) (3R)-3-Hydroxybutanoyl-[acyl-carrier protein] <=> But-2-enoyl-[acyl-carrier protein]. (3R)-3-Hydroxybutanoyl-[acyl-carrier protein] <=> But-2-enoyl-[acyl-carrier protein] + H2O (R04428, EC 2.3.1.85, 4.2.1.-). Catalysed by fatty acid synthase, animal type: fasn; 3-hydroxyacyl-thioester dehydratase, animal type: 103386679.
(4) But-2-enoyl-[acyl-carrier protein] <=> Butyryl-[acp]. Butyryl-[acp] + NADP+ <=> But-2-enoyl-[acyl-carrier protein] + NADPH + H+ (R04430, EC 2.3.1.85, 1.3.1.-). Catalysed by fatty acid synthase, animal type: fasn; mitochondrial enoyl-[acyl-carrier protein] reductase / trans-2-enoyl-CoA reductase: mecr (103387891).
(5) Butyryl-[acp] + Malonyl-[acyl-carrier protein] => 3-Oxohexanoyl-[acp]. Butyryl-[acp] + Malonyl-[acyl-carrier protein] <=> 3-Oxohexanoyl-[acp] + CO2 + Acyl-carrier protein (R04952, EC 2.3.1.179, 2.3.1.85). Catalysed by fatty acid synthase, animal type: fasn; 3-oxoacyl-[acyl-carrier-protein] synthase II: oxsm.
(6) 3-Oxohexanoyl-[acp] <=> (3R)-3-Hydroxyhexanoyl-[acyl-carrier protein]. (3R)-3-Hydroxyhexanoyl-[acyl-carrier protein] + NADP+ <=> 3-Oxohexanoyl-[acp] + NADPH + H+ (R04953, EC 2.3.1.85, 1.1.1.-). Catalysed by fatty acid synthase, animal type: fasn; carbonyl reductase 4 / 3-oxoacyl-[acyl-carrier protein] reductase beta subunit: cbr4.
(7) (3R)-3-Hydroxyhexanoyl-[acyl-carrier protein] <=> trans-Hex-2-enoyl-[acp]. (3R)-3-Hydroxyhexanoyl-[acyl-carrier protein] <=> trans-Hex-2-enoyl-[acp] + H2O (R04954, EC 2.3.1.85, 4.2.1.-). Catalysed by fatty acid synthase, animal type: fasn; 3-hydroxyacyl-thioester dehydratase, animal type: 103386679.
(8) trans-Hex-2-enoyl-[acp] <=> Hexanoyl-[acp]. Hexanoyl-[acp] + NADP+ <=> trans-Hex-2-enoyl-[acp] + NADPH + H+ (R04956, EC 2.3.1.85, 1.3.1.-). Catalysed by fatty acid synthase, animal type: fasn; mitochondrial enoyl-[acyl-carrier protein] reductase / trans-2-enoyl-CoA reductase: mecr.
(9) Hexanoyl-[acp] + Malonyl-[acyl-carrier protein] => 3-Oxooctanoyl-[acp]. Hexanoyl-[acp] + Malonyl-[acyl-carrier protein] <=> 3-Oxooctanoyl-[acp] + CO2 + Acyl-carrier protein (R04957, EC 2.3.1.179, 2.3.1.85). Catalysed by fatty acid synthase, animal type: fasn; 3-oxoacyl-[acyl-carrier-protein] synthase II: oxsm.
(10) 3-Oxooctanoyl-[acp] <=> (3R)-3-Hydroxyoctanoyl-[acyl-carrier protein]. (3R)-3-Hydroxyoctanoyl-[acyl-carrier protein] + NADP+ <=> 3-Oxooctanoyl-[acp] + NADPH + H+ (R04536, EC 2.3.1.85, 1.1.1.-). Catalysed by fatty acid synthase, animal type: fasn; carbonyl reductase 4 / 3-oxoacyl-[acyl-carrier protein] reductase beta subunit: cbr4.
(11) (3R)-3-Hydroxyoctanoyl-[acyl-carrier protein] <=> trans-Oct-2-enoyl-[acp]. (3R)-3-Hydroxyoctanoyl-[acyl-carrier protein] <=> trans-Oct-2-enoyl-[acp] + H2O (R04537, EC 2.3.1.85, 4.2.1.-). Catalysed by fatty acid synthase, animal type: fasn; 3-hydroxyacyl-thioester dehydratase, animal type: 103386679.
(12) trans-Oct-2-enoyl-[acp] <=> Octanoyl-[acp]. Octanoyl-[acp] + NADP+ <=> trans-Oct-2-enoyl-[acp] + NADPH + H+ (R04959, EC 2.3.1.85, 1.3.1.-). Catalysed by fatty acid synthase, animal type: fasn; mitochondrial enoyl-[acyl-carrier protein] reductase / trans-2-enoyl-CoA reductase: mecr.
(13) Octanoyl-[acp] + Malonyl-[acyl-carrier protein] => 3-Oxodecanoyl-[acp]. Octanoyl-[acp] + Malonyl-[acyl-carrier protein] <=> 3-Oxodecanoyl-[acp] + CO2 + Acyl-carrier protein (R04960, EC 2.3.1.179, 2.3.1.85). Catalysed by fatty acid synthase, animal type: fasn; 3-oxoacyl-[acyl-carrier-protein] synthase II: oxsm.
(14) 3-Oxodecanoyl-[acp] <=> (3R)-3-Hydroxydecanoyl-[acyl-carrier protein]. (3R)-3-Hydroxydecanoyl-[acyl-carrier protein] + NADP+ <=> 3-Oxodecanoyl-[acp] + NADPH (R04534, EC 2.3.1.85, 1.1.1.-). Catalysed by fatty acid synthase, animal type: fasn; carbonyl reductase 4 / 3-oxoacyl-[acyl-carrier protein] reductase beta subunit: cbr4.
(15) (3R)-3-Hydroxydecanoyl-[acyl-carrier protein] <=> trans-Dec-2-enoyl-[acp]. (3R)-3-Hydroxydecanoyl-[acyl-carrier protein] <=> trans-Dec-2-enoyl-[acp] + H2O (R04535, EC 2.3.1.85, 4.2.1.-). Catalysed by fatty acid synthase, animal type: fasn; 3-hydroxyacyl-thioester dehydratase, animal type: 103386679.
(16) trans-Dec-2-enoyl-[acp] <=> Decanoyl-[acp]. Decanoyl-[acp] + NADP+ <=> trans-Dec-2-enoyl-[acp] + NADPH + H+ (R04962, EC 2.3.1.85, 1.3.1.-). Catalysed by fatty acid synthase, animal type: fasn; mitochondrial enoyl-[acyl-carrier protein] reductase / trans-2-enoyl-CoA reductase: mecr.
(17) Decanoyl-[acp] + Malonyl-[acyl-carrier protein] => 3-Oxododecanoyl-[acp]. Decanoyl-[acp] + Malonyl-[acyl-carrier protein] <=> 3-Oxododecanoyl-[acp] + CO2 + Acyl-carrier protein (R04963, EC 2.3.1.179, 2.3.1.85). Catalysed by fatty acid synthase, animal type: fasn; 3-oxoacyl-[acyl-carrier-protein] synthase II: oxsm.
(18) 3-Oxododecanoyl-[acp] <=> (3R)-3-Hydroxydodecanoyl-[acyl-carrier protein]. (3R)-3-Hydroxydodecanoyl-[acyl-carrier protein] + NADP+ <=> 3-Oxododecanoyl-[acp] + NADPH + H+ (R04964, EC 2.3.1.85, 1.1.1.-). Catalysed by fatty acid synthase, animal type: fasn; carbonyl reductase 4 / 3-oxoacyl-[acyl-carrier protein] reductase beta subunit: cbr4.
(19) (3R)-3-Hydroxydodecanoyl-[acyl-carrier protein] <=> trans-Dodec-2-enoyl-[acp]. (3R)-3-Hydroxydodecanoyl-[acyl-carrier protein] <=> trans-Dodec-2-enoyl-[acp] + H2O (R04965, EC 2.3.1.85, 4.2.1.-). Catalysed by fatty acid synthase, animal type: fasn; 3-hydroxyacyl-thioester dehydratase, animal type: 103386679.
(20) trans-Dodec-2-enoyl-[acp] <=> Dodecanoyl-[acyl-carrier protein]. Dodecanoyl-[acyl-carrier protein] + NADP+ <=> trans-Dodec-2-enoyl-[acp] + NADPH + H+ (R04725, EC 2.3.1.85, 1.3.1.-). Catalysed by fatty acid synthase, animal type: fasn; mitochondrial enoyl-[acyl-carrier protein] reductase / trans-2-enoyl-CoA reductase: mecr.
(21) Dodecanoyl-[acyl-carrier protein] + Malonyl-[acyl-carrier protein] => 3-Oxotetradecanoyl-[acp]. Dodecanoyl-[acyl-carrier protein] + Malonyl-[acyl-carrier protein] <=> 3-Oxotetradecanoyl-[acp] + CO2 + Acyl-carrier protein (R04726, EC 2.3.1.179, 2.3.1.85). Catalysed by fatty acid synthase, animal type: fasn; 3-oxoacyl-[acyl-carrier-protein] synthase II: oxsm.
(22) 3-Oxotetradecanoyl-[acp] <=> (3R)-3-Hydroxytetradecanoyl-[acyl-carrier protein]. (3R)-3-Hydroxytetradecanoyl-[acyl-carrier protein] + NADP+ <=> 3-Oxotetradecanoyl-[acp] + NADPH + H+ (R04566, EC 2.3.1.85, 1.1.1.-). Catalysed by fatty acid synthase, animal type: fasn; carbonyl reductase 4 / 3-oxoacyl-[acyl-carrier protein] reductase beta subunit: cbr4.
(23) (3R)-3-Hydroxytetradecanoyl-[acyl-carrier protein] <=> trans-Tetradec-2-enoyl-[acp]. (3R)-3-Hydroxytetradecanoyl-[acyl-carrier protein] <=> trans-Tetradec-2-enoyl-[acp] + H2O (R04568, EC 2.3.1.85, 4.2.1.-). Catalysed by fatty acid synthase, animal type: fasn; 3-hydroxyacyl-thioester dehydratase, animal type: 103386679.
(24) trans-Tetradec-2-enoyl-[acp] <=> Tetradecanoyl-[acp]. Tetradecanoyl-[acp] + NADP+ <=> trans-Tetradec-2-enoyl-[acp] + NADPH + H+ (R04967, EC 2.3.1.85, 1.3.1.-). Catalysed by fatty acid synthase, animal type: fasn; mitochondrial enoyl-[acyl-carrier protein] reductase / trans-2-enoyl-CoA reductase: mecr.
(25) Tetradecanoyl-[acp] + Malonyl-[acyl-carrier protein] => 3-Oxohexadecanoyl-[acp]. Tetradecanoyl-[acp] + Malonyl-[acyl-carrier protein] <=> 3-Oxohexadecanoyl-[acp] + CO2 + Acyl-carrier protein (R04968, EC 2.3.1.179, 2.3.1.85). Catalysed by fatty acid synthase, animal type: fasn; 3-oxoacyl-[acyl-carrier-protein] synthase II: oxsm.
(26) 3-Oxohexadecanoyl-[acp] <=> (3R)-3-Hydroxypalmitoyl-[acyl-carrier protein]. (3R)-3-Hydroxypalmitoyl-[acyl-carrier protein] + NADP+ <=> 3-Oxohexadecanoyl-[acp] + NADPH + H+ (R04543, EC 2.3.1.85, 1.1.1.-). Catalysed by fatty acid synthase, animal type: fasn; carbonyl reductase 4 / 3-oxoacyl-[acyl-carrier protein] reductase beta subunit: cbr4.
(27) (3R)-3-Hydroxypalmitoyl-[acyl-carrier protein] <=> trans-Hexadec-2-enoyl-[acp]. (3R)-3-Hydroxypalmitoyl-[acyl-carrier protein] <=> trans-Hexadec-2-enoyl-[acp] + H2O (R04544, EC 2.3.1.85, 4.2.1.-). Catalysed by fatty acid synthase, animal type: fasn; 3-hydroxyacyl-thioester dehydratase, animal type: 103386679.
(28) trans-Hexadec-2-enoyl-[acp] <=> Hexadecanoyl-[acp]. Hexadecanoyl-[acp] + NADP+ <=> trans-Hexadec-2-enoyl-[acp] + NADPH + H+ (R04970, EC 2.3.1.85, 1.3.1.-). Catalysed by fatty acid synthase, animal type: fasn; mitochondrial enoyl-[acyl-carrier protein] reductase / trans-2-enoyl-CoA reductase: mecr.

## Reaction sequence 2
(1) Acetyl-CoA <=> Malonyl-CoA. ATP + Acetyl-CoA + HCO3- <=> ADP + Orthophosphate + Malonyl-CoA (R00742, EC 6.4.1.2). Catalysed by acetyl-CoA carboxylase / biotin carboxylase 2: 103397308; acetyl-CoA carboxylase / biotin carboxylase 1: 103394780.
(2) Malonyl-CoA => Malonyl-[acyl-carrier protein]. Malonyl-CoA + Acyl-carrier protein <=> CoA + Malonyl-[acyl-carrier protein] (R01626, EC 2.3.1.39, 2.3.1.85). Catalysed by [acyl-carrier-protein] S-malonyltransferase: mcat (103382692); fatty acid synthase, animal type: fasn.
(3) From the substrate of step 1: Acetyl-CoA => Acetyl-[acyl-carrier protein]. Acetyl-CoA + Acyl-carrier protein <=> CoA + Acetyl-[acyl-carrier protein] (R01624, EC 2.3.1.85). Catalysed by fatty acid synthase, animal type: fasn.
(4) Acetyl-[acyl-carrier protein] + Malonyl-[acyl-carrier protein] => Acetoacetyl-[acp]. Reaction R04355 (fasn, oxsm), as in step 1 of reaction sequence 1.

## Further reactions
* Hexadecanoic acid => Palmitoyl-CoA. ATP + Hexadecanoic acid + CoA <=> AMP + Palmitoyl-CoA + Diphosphate (R01280, EC 6.2.1.3). Catalysed by long-chain-fatty-acid---CoA ligase: acsl3a (103377826), acsl5 (103381654), acsl1a (103383665), acsl4a (103391377), acsl6 (103394767), 103396006, acsl2 (103398235); long-chain-fatty-acid---CoA ligase: 103394879, 103395324, 103397615.
* Acyl-[acyl-carrier protein] + Malonyl-[acyl-carrier protein] => 3-Oxoacyl-[acyl-carrier protein]. Acyl-[acyl-carrier protein] + Malonyl-[acyl-carrier protein] <=> 3-Oxoacyl-[acyl-carrier protein] + CO2 + Acyl-carrier protein (R02768, EC 2.3.1.179). Catalysed by 3-oxoacyl-[acyl-carrier-protein] synthase II: oxsm.
* 3-Oxoacyl-[acyl-carrier protein] <=> (3R)-3-Hydroxyacyl-[acyl-carrier protein]. (3R)-3-Hydroxyacyl-[acyl-carrier protein] + NADP+ <=> 3-Oxoacyl-[acyl-carrier protein] + NADPH + H+ (R02767, EC 1.1.1.-). Catalysed by carbonyl reductase 4 / 3-oxoacyl-[acyl-carrier protein] reductase beta subunit: cbr4.
* (3R)-3-Hydroxyacyl-[acyl-carrier protein] <=> trans-2,3-Dehydroacyl-[acyl-carrier protein]. (3R)-3-Hydroxyacyl-[acyl-carrier protein] <=> trans-2,3-Dehydroacyl-[acyl-carrier protein] + H2O (R10208, EC 4.2.1.-). Catalysed by 3-hydroxyacyl-thioester dehydratase, animal type: 103386679.
* trans-2,3-Dehydroacyl-[acyl-carrier protein] <=> Acyl-[acyl-carrier protein]. Acyl-[acyl-carrier protein] + NADP+ <=> trans-2,3-Dehydroacyl-[acyl-carrier protein] + NADPH + H+ (R01404, EC 1.3.1.-). Catalysed by fatty acid synthase, animal type: fasn; mitochondrial enoyl-[acyl-carrier protein] reductase / trans-2-enoyl-CoA reductase: mecr.
* Hexadecanoyl-[acp] + Malonyl-[acyl-carrier protein] => 3-Oxostearoyl-[acp]. Hexadecanoyl-[acp] + Malonyl-[acyl-carrier protein] <=> 3-Oxostearoyl-[acp] + Acyl-carrier protein + CO2 (R07762, EC 2.3.1.179). Catalysed by 3-oxoacyl-[acyl-carrier-protein] synthase II: oxsm.
* Octanoyl-[acp] => Octanoic acid. Octanoyl-[acp] + H2O <=> Acyl-carrier protein + Octanoic acid (R08157, EC 3.1.2.21). Catalysed by medium-chain acyl-[acyl-carrier-protein] hydrolase: olah (103393954).
* Decanoyl-[acp] => Decanoic acid. Decanoyl-[acp] + H2O <=> Acyl-carrier protein + Decanoic acid (R08158, EC 3.1.2.21). Catalysed by medium-chain acyl-[acyl-carrier-protein] hydrolase: olah.
* Dodecanoyl-[acyl-carrier protein] => Dodecanoic acid. Dodecanoyl-[acyl-carrier protein] + H2O <=> Acyl-carrier protein + Dodecanoic acid (R04014, EC 3.1.2.21). Catalysed by medium-chain acyl-[acyl-carrier-protein] hydrolase: olah.
* Tetradecanoyl-[acp] => Tetradecanoic acid. Tetradecanoyl-[acp] + H2O <=> Acyl-carrier protein + Tetradecanoic acid (R08159, EC 3.1.2.14). Catalysed by fatty acid synthase, animal type: fasn.
* Hexadecanoyl-[acp] => Hexadecanoic acid. Hexadecanoyl-[acp] + H2O <=> Acyl-carrier protein + Hexadecanoic acid (R01706, EC 2.3.1.85). Catalysed by fatty acid synthase, animal type: fasn.
* Malonyl-CoA + Acetyl-CoA => Long-chain fatty acid. Acetyl-CoA + n Malonyl-CoA + 2n NADPH + 2n H+ <=> Long-chain fatty acid + n CO2 + 2n NADP+ + (n+1) CoA + n H2O (R05188, EC 2.3.1.85). Catalysed by fatty acid synthase, animal type: fasn.
* Long-chain fatty acid => Long-chain acyl-CoA. ATP + Long-chain fatty acid + CoA <=> AMP + Diphosphate + Long-chain acyl-CoA (R00390, EC 6.2.1.3). Catalysed by long-chain-fatty-acid---CoA ligase: acsl3a, acsl5, acsl1a, acsl4a, acsl6, 103396006, acsl2; long-chain-fatty-acid---CoA ligase: 103394879, 103395324, 103397615.
* Malonate => Malonyl-CoA. ATP + Malonate + CoA <=> AMP + Diphosphate + Malonyl-CoA (R12300, EC 6.2.1.76, 6.2.1.-). Catalysed by malonyl-CoA/methylmalonyl-CoA synthetase: acsf3 (103378655).
* Long-chain acyl-[acyl-carrier protein] => Long-chain fatty acid. Long-chain acyl-[acyl-carrier protein] + H2O <=> Acyl-carrier protein + Long-chain fatty acid (R12329, EC 3.1.2.21). Catalysed by medium-chain acyl-[acyl-carrier-protein] hydrolase: olah.

## Other genes on the map
* hsd17b8 (103393879): estradiol 17-beta-dehydrogenase 8 isoform X1 [K13370; EC 1.1.1.62, 1.1.1.239]

## Compounds on the reference map, across all species
Acetyl-CoA; Malonyl-CoA; Palmitoyl-CoA; Acyl-[acyl-carrier protein]; Acyl-carrier protein; Hexadecanoic acid; Malonate; Long-chain fatty acid; 3-Oxoacyl-[acyl-carrier protein]; trans-2,3-Dehydroacyl-[acyl-carrier protein]; (9Z)-Octadecenoic acid; Oleoyl-[acyl-carrier protein]; Malonyl-[acyl-carrier protein]; (3R)-3-Hydroxyacyl-[acyl-carrier protein]; Octadecanoic acid; Decanoic acid; Dodecanoic acid; Long-chain acyl-CoA; Acetyl-[acyl-carrier protein]; Octadecanoyl-[acyl-carrier protein]; cis-Dec-3-enoyl-[acp]; But-2-enoyl-[acyl-carrier protein]; (3R)-3-Hydroxybutanoyl-[acyl-carrier protein]; (3R)-3-Hydroxydecanoyl-[acyl-carrier protein]; (3R)-3-Hydroxyoctanoyl-[acyl-carrier protein]; (3R)-3-Hydroxypalmitoyl-[acyl-carrier protein]; (3R)-3-Hydroxytetradecanoyl-[acyl-carrier protein]; Dodecanoyl-[acyl-carrier protein]; Acetoacetyl-[acp]; Butyryl-[acp]; 3-Oxohexanoyl-[acp]; (3R)-3-Hydroxyhexanoyl-[acyl-carrier protein]; trans-Hex-2-enoyl-[acp]; Hexanoyl-[acp]; 3-Oxooctanoyl-[acp]; trans-Oct-2-enoyl-[acp]; Octanoyl-[acp]; 3-Oxodecanoyl-[acp]; trans-Dec-2-enoyl-[acp]; Decanoyl-[acp]; 3-Oxododecanoyl-[acp]; (3R)-3-Hydroxydodecanoyl-[acyl-carrier protein]; trans-Dodec-2-enoyl-[acp]; 3-Oxotetradecanoyl-[acp]; trans-Tetradec-2-enoyl-[acp]; Tetradecanoyl-[acp]; 3-Oxohexadecanoyl-[acp]; trans-Hexadec-2-enoyl-[acp]; Hexadecanoyl-[acp]; Octanoic acid; Tetradecanoic acid; (9Z)-Hexadecenoic acid; 3-Oxostearoyl-[acp]; (3R)-3-Hydroxyoctadecanoyl-[acyl-carrier protein]; (2E)-Octadecenoyl-[acp]; Hexadecenoyl-[acyl-carrier protein]; Long-chain acyl-[acyl-carrier protein]; n-7 Unsaturated acyl-[acyl-carrier protein]

The pathway described above: Fatty acid biosynthesis - Cynoglossus semilaevis (tongue sole)
KEGG pathway csem00061
Class: Metabolism > Lipid metabolism

## Modules complete in this genome
* beta-Oxidation, acyl-CoA synthesis (M00086)
* Fatty acid biosynthesis, initiation (M00082)
* Fatty acid biosynthesis, elongation (M00083)
* Fatty acid biosynthesis in mitochondria, animals (M00873)

## Related pathways
* Citrate cycle (TCA cycle); Fatty acid elongation; Fatty acid degradation; beta-Alanine metabolism; Glycerolipid metabolism; Glycerophospholipid metabolism; Pyruvate metabolism; Lipoic acid metabolism
